Organism: Arabidopsis lyrata
Source: PlantRegMap
Method: promoter scan with the factor's binding motif, no further support

Genes with the motif in their promoter (169):
317234, 319075, 320998, 324794, 325212, 325354, 333029, 333566, 334100, 336538, 353606, 358997, 470083, 470088, 470480, 470891, 472928, 474494, 474538, 474670, 475488, 476155, 476195, 476435, 477187,
477548, 477605, 477606, 477690, 477829, 478185, 478207, 478628, 478911, 478912, 479295, 479336, 479595, 479641, 479932, 480234, 480240, 480529, 480819, 480938, 481009, 481108, 481119, 481444, 481700,
481850, 482009, 482268, 482508, 482606, 483594, 483877, 484755, 485083, 485419, 485935, 486171, 487121, 487168, 487299, 488655, 489124, 491032, 491349, 491599, 492485, 492773, 495111, 496440, 497080,
497470, 889125, 891591, 894291, 896947, 898379, 898576, 899831, 900007, 900498, 904390, 905843, 905861, 908624, 909468, 914702, 914725, 915188, 915424, 915596, 916184, 916828, 917651, 918162, 918607,
918788, 919163, 919252, 919825, 919955, 921731, 921808, 922040, 922043, 922602, 923263, 923336, 923633, 923668, 923669, 924029, 924374, 924416, 924475, 925397, 926035, 926675, 927799, 928719, 928783,
928882, 929451, 929715, 929841, 930018, 930309, 930645, 931828, 932068, 932598, 933138, 933692, 934165, 934322, 934323, 935400, 936755, 936893, 938118, 938442, 938591, 938705, 938990, 939078, 939193,
939394, 939925, 939991, 940215, 942366, 942500, 942704, 944000, 944383, 944656, 947256, 947790, 947915, 948474, 948993, 949254, 949351, 950865, 952612

Regulon: 941415 targets
